Organism: Homo sapiens
Evidence: text mining, prediction, high-throughput screens or automatic expansion of pathway diagrams; not curated as such by hand

Text-mined or predicted regulation:
- Transcription factors without a cited paper, each regulates transcription of [this gene product]: CEBPA, ETS1, FOS, TFAP2C [PAZAR, DoRothEA confidence D]; MITF [HOCOMOCO, JASPAR, PAZAR, DoRothEA confidence C]; USF1, USF2 [ENCODE-proximal]

Target: MED28
Identifier: Q9H204
Protein name: Mediator of RNA polymerase II transcription subunit 28